A KEGG organism pathway
Organism: Aristolochia californica (Eukaryotes > Plants > other Core angiosperms > Birthwort family)
Derived from the reference map by orthology, which does not show that the pathway is active here.
Only part of this genome's gene assignments is listed here.

## Reactions
- trans,trans-Farnesyl diphosphate => Presqualene diphosphate. 2 trans,trans-Farnesyl diphosphate <=> Diphosphate + Presqualene diphosphate (R00702, EC 2.5.1.21). Catalysed by farnesyl-diphosphate farnesyltransferase: 137944698.
- Presqualene diphosphate => Squalene. Presqualene diphosphate + NADPH + H+ <=> Diphosphate + Squalene + NADP+ (R02872, EC 2.5.1.21). Catalysed by farnesyl-diphosphate farnesyltransferase: 137944698.
- trans,trans-Farnesyl diphosphate => (-)-Germacrene D. trans,trans-Farnesyl diphosphate <=> (-)-Germacrene D + Diphosphate (R07648, EC 4.2.3.75). Catalysed by (-)-germacrene D synthase: 137942681, 137942690, 137965416.
- trans,trans-Farnesyl diphosphate => Nerolidol. trans,trans-Farnesyl diphosphate + H2O <=> Nerolidol + Diphosphate (R08374, EC 4.2.3.48). Catalysed by (3S,6E)-nerolidol synthase: 137965448.
- (2E,6E)-Farnesol => 2-trans,6-trans-Farnesal. (2E,6E)-Farnesol + NAD+ <=> 2-trans,6-trans-Farnesal + NADH + H+ (R10412, EC 1.1.1.354). Catalysed by NAD+-dependent farnesol dehydrogenase: 137941425.

Name of this pathway: Sesquiterpenoid and triterpenoid biosynthesis - Aristolochia californica
KEGG pathway acak00909
Class: Metabolism > Metabolism of terpenoids and polyketides

Sesquiterpenoids (C15 terpenoids) are a group of terpenoids consisting of three isoprene units. They are derive from farnesyl diphosphate (FPP) and can be cyclized to produce various skeletal structures. Sesquiterpenoid biosynthesis begins with the loss of diphosphate from FPP under the action of sesquiterpene synthesis enzymes, generating an allylic cation that is highly susceptible to intramolecular attacks. Cyclization of the farnesyl cation may take place onto either of the remaining double bonds with the result that 6-, 10-, or 11-membered rings may be formed. Many sesquiterpenoids have been isolated from plants, fungi, marine organisms, and Streptomyces species. This map shows a few examples of acyclic and cyclic sesquiterpenoids.
